Protein modification > acetylation > N-terminal acetylase (NatE)
Physcomitrium patens, MapMan bin assignment (PLAZA 5.0)

Identifier: 18.2.5
Parent bin: Protein modification > acetylation

Genes assigned to this bin (1):
- LOC112290739 (uncharacterized LOC112290739)
